Organism: Marchantia polymorpha
Source: MapMan bin assignment (MapMan store resource 538)

Genes assigned to this bin (1):
- mapoly0007s0262

MapMan bin: Protein biosynthesis > organelle machinery > mitochondrial ribosome biogenesis > large ribosomal subunit proteome > component bL19m
Identifier: 17.6.1.2.17
Parent bin: Protein biosynthesis > organelle machinery > mitochondrial ribosome biogenesis > large ribosomal subunit proteome
